AGORA2 Bacteroides coprophilus DSM 18228: Glycine, serine, alanine, and threonine metabolism
Organism: Bacteroides coprophilus DSM 18228
19 reactions and 22 genes.

reaction | equation | compartment | EC | gene rule | PMID
aspartate kinase, irreversible | L-aspartate + ATP → 4-Phospho-L-aspartate + ADP | cytosol | - | 547042.5.2827.peg or 547042.5.997.peg | -
aspartate-semialdehyde dehydrogenase | L-Aspartate 4-semialdehyde + Nicotinamide adenine dinucleotide phosphate + hydrogenphosphate ⇌ 4-Phospho-L-aspartate + proton + Nicotinamide adenine dinucleotide phosphate - reduced | cytosol | 1.2.1.11 | 547042.5.1907_2.peg | -
Choline sulfate sulfohydrolase | Choline sulfate + Water → Choline + proton + sulfate | cytosol | 3.1.6.6 | 547042.5.peg.3020 or 547042.5.peg.854 | -
homoserine dehydrogenase (NADH) | L-homoserine + Nicotinamide adenine dinucleotide ⇌ L-Aspartate 4-semialdehyde + proton + Nicotinamide adenine dinucleotide - reduced | cytosol | 1.1.1.3 | 547042.5.2827_1.peg | -
homoserine dehydrogenase (NADPH) | L-homoserine + Nicotinamide adenine dinucleotide phosphate ⇌ L-Aspartate 4-semialdehyde + proton + Nicotinamide adenine dinucleotide phosphate - reduced | cytosol | 1.1.1.3 | 547042.5.2827.peg | -
homoserine kinase | ATP + L-homoserine → ADP + proton + O-phosphonato-L-homoserine(2-) | cytosol | 2.7.1.39 | 547042.5.2828_7.peg | -
Threonine Synthase | Water + O-phosphonato-L-homoserine(2-) → hydrogenphosphate + L-threonine | cytosol | 4.2.3.1 | 547042.5.2829.peg | -
Threonine aldolase | L-threonine → Acetaldehyde + Glycine | cytosol | - | 547042.5.408.peg | -
glycine-cleavage complex | Glycine + proton + Lipoylprotein → S-Aminomethyldihydrolipoylprotein + Carbon dioxide | cytosol | 1.4.4.2 | 547042.5.peg.548 | -
glycine cleavage complex | S-Aminomethyldihydrolipoylprotein + 5,6,7,8-Tetrahydrofolate → Dihydrolipolprotein + 5,10-Methylenetetrahydrofolate + Ammonium | cytosol | 2.1.2.10 | 547042.5.peg.2166 and 547042.5.peg.2364 | -
glycine-cleavage complex | Dihydrolipolprotein + Nicotinamide adenine dinucleotide → proton + Lipoylprotein + Nicotinamide adenine dinucleotide - reduced | cytosol | 1.8.1.4 | 547042.5.peg.1869 or 547042.5.peg.2166 or (547042.5.peg.2166 and 547042.5.peg.548) | -
Glycine Hydroxymethyltransferase, Reversible | L-serine + 5,6,7,8-Tetrahydrofolate ⇌ Glycine + Water + 5,10-Methylenetetrahydrofolate | cytosol | 2.1.2.1 | 547042.5.63.peg | -
glycine C-acetyltransferase | Acetyl-CoA + Glycine ⇌ L-2-amino-3-oxobutanoic acid + Coenzyme A | cytosol | 2.3.1.29 | 547042.5.129_4.peg or 547042.5.1415_5.peg | -
L-2-amino-3-oxobutanoate decarboxylation (spontaneous) | L-2-amino-3-oxobutanoic acid + proton → ammonioacetone + Carbon dioxide | cytosol | 1.1.1.381 | - | -
L-threonine dehydrogenase | Nicotinamide adenine dinucleotide + L-threonine → L-2-amino-3-oxobutanoic acid + proton + Nicotinamide adenine dinucleotide - reduced | cytosol | 1.1.1.103 | 547042.5.128.peg | -
L-Threonine Deaminase | L-threonine → 2-Oxobutanoate + Ammonium | cytosol | 4.3.1.19 | - | -
3-Phospho-D-glycerateNAD+ 2-oxidoreductase | 3-Phospho-D-glycerate + Nicotinamide adenine dinucleotide ⇌ 3-phosphonatooxypyruvate(3-) + proton + Nicotinamide adenine dinucleotide - reduced | cytosol | 1.1.1.95 | 547042.5.1287.peg or 547042.5.649.peg or 547042.5.843.peg | -
Phosphoserine Transaminase | 3-phosphonatooxypyruvate(3-) + L-glutamate → 2-Oxoglutarate + O-Phospho-L-serine | cytosol | 2.6.1.52 | 547042.5.1286_2.peg | -
Phosphoserine Phosphatase (L-Serine) | Water + O-Phospho-L-serine → hydrogenphosphate + L-serine | cytosol | 3.1.3.3 | 547042.5.1426_4.peg | -

Genes: 547042.5.1907_2.peg, 547042.5.2827.peg, 547042.5.997.peg, 547042.5.peg.3020, 547042.5.peg.854, 547042.5.peg.548, 547042.5.peg.2166, 547042.5.peg.2364, 547042.5.peg.1869, 547042.5.63.peg, 547042.5.129_4.peg, 547042.5.1415_5.peg, 547042.5.2827_1.peg, 547042.5.2828_7.peg, 547042.5.1287.peg, 547042.5.649.peg, 547042.5.843.peg, 547042.5.1286_2.peg, 547042.5.1426_4.peg, 547042.5.408.peg, 547042.5.128.peg, 547042.5.2829.peg